Proline biosynthesis in Meiothermus ruber DSM 1279

Genome GCF_000024425.1 (Deinococcota); 4 of 4 orthologous groups present.

- ProB, Glutamate 5-kinase (COG0263; EC 2.7.2.11): MRUB_RS05465 (WP_013013363.1, 377 aa)
  L-glutamate + ATP = L-glutamyl 5-phosphate + ADP
- ProA, Gamma-glutamyl phosphate reductase (COG0014; EC 1.2.1.41): MRUB_RS05460 (WP_013013362.1, 417 aa)
  L-glutamate 5-semialdehyde + phosphate + NADP(+) = L-glutamyl 5-phosphate + NADPH + H(+)
- ProC, Pyrroline-5-carboxylate reductase (COG0345; EC 1.5.1.2): MRUB_RS06820 (WP_013013626.1, 260 aa)
  (1) L-proline + NAD(+) = (S)-1-pyrroline-5-carboxylate + NADH + 2 H(+). (2) L-proline + NADP(+) = (S)-1-pyrroline-5-carboxylate + NADPH + 2 H(+)
- OCDMu, Ornithine cyclodeaminase (COG2423; EC 4.3.1.12): MRUB_RS02170 (WP_013012725.1, 298 aa)
  L-ornithine = L-proline + NH4(+)
